L-valine biosynthesis in Capillibacterium thermochitinicola

Class: Amino-acid biosynthesis. Proteins placed by automatic annotation (unreviewed entries).

Sub-pathway: L-valine from pyruvate
Step 1 of 4: acetolactate synthase (EC 2.2.1.6). Genes: ilvB (G5B42_01345, A0A8J6HQI0), ilvN (G5B42_01305, A0A8J6HYV1)
  2 pyruvate + H(+) = (2S)-2-acetolactate + CO2 [RHEA:25249]
Step 2 of 4: ketol-acid reductoisomerase (NADP(+)) (EC 1.1.1.86); ketol-acid reductoisomerase [NAD(P)(+)] (EC 1.1.1.383). Genes: ilvC (G5B42_01310, A0A8J6I0S0)
  (2R)-2,3-dihydroxy-3-methylbutanoate + NADP(+) = (2S)-2-acetolactate + NADPH + H(+) [RHEA:22068]
  (2R,3R)-2,3-dihydroxy-3-methylpentanoate + NADP(+) = (S)-2-ethyl-2-hydroxy-3-oxobutanoate + NADPH + H(+) [RHEA:13493]
Step 3 of 4: dihydroxy-acid dehydratase (EC 4.2.1.9). Genes: ilvD (G5B42_01340, A0A8J6LHI9)
  (2R)-2,3-dihydroxy-3-methylbutanoate = 3-methyl-2-oxobutanoate + H2O [RHEA:24809]
  (2R,3R)-2,3-dihydroxy-3-methylpentanoate = (S)-3-methyl-2-oxopentanoate + H2O [RHEA:27694]
Step 4 of 4: branched-chain-amino-acid transaminase (EC 2.6.1.42). Genes: ilvE (G5B42_08425, A0A8J6LN50)
  L-isoleucine + 2-oxoglutarate = (S)-3-methyl-2-oxopentanoate + L-glutamate [RHEA:24801]
  L-leucine + 2-oxoglutarate = 4-methyl-2-oxopentanoate + L-glutamate [RHEA:18321]
  L-valine + 2-oxoglutarate = 3-methyl-2-oxobutanoate + L-glutamate [RHEA:24813]
